Calvin cycle in Phaseolus vulgaris

Class: Carbohydrate biosynthesis. Proteins placed by automatic annotation (unreviewed entries).

Member: phosphoribulokinase (EC 2.7.1.19). Genes: PHAVU_002G133100g (V7CLS9)
  D-ribulose 5-phosphate + ATP = D-ribulose 1,5-bisphosphate + ADP + H(+) [RHEA:19365]
